Flp/Tad pili in Dechloromonas denitrificans G6

Genome GCF_020510645.1 (Betaproteobacteria); 1 of 12 orthologous groups present.

- TadD, Flp/Tad pilus assembly pilotin TadD, contains TPR repeats (COG5010): KI615_RS00375 (WP_226417866.1, 524 aa), KI615_RS05090 (WP_226473244.1, 1557 aa), KI615_RS12630 (WP_226415848.1, 241 aa)
Not found in this genome: CpaA (COG4960), CpaB (COG3745), CpaC (COG4964), CpaE (COG4963), CpaF (COG4962), Flp (COG3847), RcpB (COG6008), TadB (COG4965), TadC (COG2064), TadE (COG4961), TadF (COG6007)
